Organism: Rhizorhabdus histidinilytica. Proteins placed by automatic annotation (unreviewed entries).

Sub-pathway: menaquinol from 1,4-dihydroxy-2-naphthoate
Step 2 of 2: demethylmenaquinone methyltransferase (EC 2.1.1.163); 2-methoxy-6-polyprenyl-1,4-benzoquinol methylase (EC 2.1.1.201). Genes: ubiE (SAMN06295920_101294, A0A1T4ZVV2)
  a 2-demethylmenaquinol + S-adenosyl-L-methionine = a menaquinol + S-adenosyl-L-homocysteine + H(+) [RHEA:42640]
  a 2-methoxy-6-(all-trans-polyprenyl)benzene-1,4-diol + S-adenosyl-L-methionine = a 5-methoxy-2-methyl-3-(all-trans-polyprenyl)benzene-1,4-diol + S-adenosyl-L-homocysteine + H(+) [RHEA:28286]

Pathway: menaquinone biosynthesis (quinol/quinone metabolism) in Rhizorhabdus histidinilytica.
